# Butanoate metabolism - Flavobacterium oreochromis
KEGG pathway foe00650
Organism: Flavobacterium oreochromis (Prokaryotes > Bacteria > Bacteroidota > Flavobacterium)
Projected from a reference pathway through KEGG orthologs, so not all of it need apply to this organism.
Class: Metabolism > Carbohydrate metabolism

Reactions:
  Acetyl-CoA <=> Acetoacetyl-CoA. 2 Acetyl-CoA <=> CoA + Acetoacetyl-CoA (R00238, EC 2.3.1.9). Catalysed by acetyl-CoA C-acetyltransferase: JJC03_13350.
  (S)-3-Hydroxy-3-methylglutaryl-CoA => Acetoacetate + Acetyl-CoA. (S)-3-Hydroxy-3-methylglutaryl-CoA <=> Acetyl-CoA + Acetoacetate (R01360, EC 4.1.3.4). Catalysed by hydroxymethylglutaryl-CoA lyase: JJC03_13880.
  Acetoacetate <=> Acetoacetyl-CoA. Succinyl-CoA + Acetoacetate <=> Succinate + Acetoacetyl-CoA (R00410, EC 2.8.3.5). Catalysed by 3-oxoacid CoA-transferase subunit B: JJC03_05525.
  Succinate <=> Fumarate. Quinone + Succinate <=> Hydroquinone + Fumarate (R02164, EC 1.3.5.1). Catalysed by succinate dehydrogenase flavoprotein subunit: JJC03_04885; succinate dehydrogenase iron-sulfur subunit: JJC03_04880.
  Pyruvate => (S)-2-Acetolactate. (S)-2-Acetolactate + CO2 <=> 2 Pyruvate (R00226, EC 2.2.1.6). Catalysed by acetolactate synthase I/II/III large subunit: ilvB (JJC03_08230); acetolactate synthase I/III small subunit: ilvN (JJC03_08235).
  Crotonoyl-CoA => Butanoyl-CoA. Butanoyl-CoA + NAD+ <=> Crotonoyl-CoA + NADH + H+ (R01171, EC 1.3.1.44). Catalysed by enoyl-[acyl-carrier protein] reductase / trans-2-enoyl-CoA reductase (NAD+): JJC03_12465.
  Crotonoyl-CoA <=> (S)-3-Hydroxybutanoyl-CoA. (S)-3-Hydroxybutanoyl-CoA <=> Crotonoyl-CoA + H2O (R03026, EC 4.2.1.150). Catalysed by short-chain-enoyl-CoA hydratase: JJC03_04100.
  (S)-3-Hydroxybutanoyl-CoA <=> Acetoacetyl-CoA. (S)-3-Hydroxybutanoyl-CoA + NADP+ <=> Acetoacetyl-CoA + NADPH + H+ (R01976, EC 1.1.1.157). Catalysed by 3-hydroxybutyryl-CoA dehydrogenase: JJC03_11840.
